AGORA2 Cutibacterium acnes ERR2221379: Aminosugar metabolism
Organism: Cutibacterium acnes ERR2221379
13 reactions and 14 genes.

- N,N-diacetylchitobiose + H2O ⇌ 2 N-acetyl-D-glucosamine in the cytosol. Hexosaminidase (EC 3.2.1.52), encoded by ERR2221379.contigs.RAST.CDS.514 or ERR2221379.contigs.RAST.CDS.680 or ERR2221379.contigs.RAST.CDS.855.
- N-Acetyl-D-glucosamine 1-phosphate + H+ + UTP → Diphosphate + UDP-N-acetyl-alpha-D-glucosamine(2-) in the cytosol. UDP-N-Acetylglucosamine Diphosphorylase (EC 2.7.7.23), encoded by (ERR2221379.contigs.RAST.CDS.2205 or ERR2221379.contigs.RAST.CDS.1679) and (ERR2221379.contigs.RAST.CDS.1679 or ERR2221379.contigs.RAST.CDS.2205).
- UDP-N-acetyl-alpha-D-glucosamine(2-) ⇌ UDP-N-acetyl-D-mannosamine in the cytosol. UDP-N-acetylglucosamine 2-epimerase (EC 5.1.3.14), encoded by ERR2221379.contigs.RAST.CDS.1278.
- UDP-N-acetyl-D-mannosamine + Undecaprenyl diphospho N-acetyl-glucosamine ⇌ N-Acetyl-beta-D-mannosaminyl-1,4-N-acetyl-D- glucosaminyldiphosphoundecaprenol + H+ + UDP in the cytosol. beta-1,4-N-acetylmannosaminyltransferase (EC 2.4.1.187), no gene assigned.
- H2O + UDP-N-acetyl-alpha-D-glucosamine(2-) ⇌ N-acetyl-D-mannosamine + H+ + UDP in the cytosol. UDP-N-acetyl-D-glucosamine 2-epimerase (Hydrolysis) (EC 3.2.1.183, 5.1.3.14, 5.1.3.7), encoded by ERR2221379.contigs.RAST.CDS.1278.
- N-acetyl-D-mannosamine + ATP → N-acetyl-D-mannosamine 6-phosphate(2-) + ADP + H+ in the cytosol. N-Acetyl-D-Mannosamine Kinase (EC 2.7.1.60), encoded by ERR2221379.contigs.RAST.CDS.1203.
- N-acetyl-D-mannosamine 6-phosphate(2-) ⇌ N-acetyl-D-glucosamine 6-phosphate(2-) in the cytosol. N-acetylmannosamine 6-phosphate epimerase (EC 5.1.3.9), encoded by ERR2221379.contigs.RAST.CDS.1435 or ERR2221379.contigs.RAST.CDS.1021.
- N-acetyl-D-glucosamine 6-phosphate(2-) + H2O → Acetate + D-Glucosamine 6-phosphate in the cytosol. N-Acetylglucosamine-6-Phosphate Deacetylase (EC 3.5.1.25), encoded by ERR2221379.contigs.RAST.CDS.1627.
- D-Glucosamine 6-phosphate + H2O → D-Fructose 6-phosphate + Ammonium in the cytosol. Glucosamine-6-Phosphate Deaminase (EC 3.5.99.6), encoded by ERR2221379.contigs.RAST.CDS.1619.
- D-Fructose 6-phosphate + L-glutamine → D-Glucosamine 6-phosphate + L-glutamate in the cytosol. Glutamine-Fructose-6-Phosphate Transaminase (EC 2.6.1.16), encoded by ERR2221379.contigs.RAST.CDS.430.
- UDP-N-acetyl-alpha-D-glucosamine(2-) ⇌ UDP-N-acetyl-D-galactosamine(2-) in the cytosol. UDP-N-Acetylglucosamine 4-Epimerase (EC 5.1.3.7), encoded by ERR2221379.contigs.RAST.CDS.1186.
- (R)-3-Hydroxytetradecanoyl-[acyl-carrier protein] + UDP-N-acetyl-alpha-D-glucosamine(2-) ⇌ acyl carrier protein + UDP-3-O-(3-hydroxytetradecanoyl)-N-acetylglucosamine in the cytosol. UDP-N-acetylglucosamine acyltransferase (EC 2.3.1.129), no gene assigned.
- Phosphoenolpyruvate + UDP-N-acetyl-alpha-D-glucosamine(2-) ⇌ phosphate + UDP-N-acetyl-3-O-(1-carboxyvinyl)-D-glucosamine in the cytosol. UDP-N-acetylglucosamine 1-carboxyvinyltransferase (EC 2.5.1.7), encoded by ERR2221379.contigs.RAST.CDS.1898.